One subsystem of iMT1026V3 (YeastsModels), a genome-scale metabolic model of Komagataella phaffii GS115: 11 reactions and 10 genes.

reaction | equation | compartment | EC | gene rule | PMID
acid phosphatase, extracellular (secreted) | H2O + FMN -> Phosphate + Riboflavin | extracellular space | 3.1.3.2 | PAS_chr2-1_0103 | -
riboflavin kinase, mitochondrial | ATP + Riboflavin -> H+ + ADP + FMN | mitochondria | 2.7.1.26 | PAS_chr4_0996 | -
3,4-Dihydroxy-2-butanone-4-phosphate synthase | D-Ribulose 5-phosphate -> H+ + Formate + 3,4-dihydroxy-2-butanone 4-phosphate | cytosol | 4.1.99.12 | PAS_chr3_0167 | -
riboflavin synthase | 4-(1-D-Ribitylamino)-5-aminouracil + 3,4-dihydroxy-2-butanone 4-phosphate -> 2 H2O + Phosphate + 6,7-Dimethyl-8-(1-D-ribityl)lumazine | cytosol | 2.5.1.- | PAS_chr4_0081 or PAS_chr3_1037 | -
riboflavin synthase | 2 6,7-Dimethyl-8-(1-D-ribityl)lumazine -> 4-(1-D-Ribitylamino)-5-aminouracil + Riboflavin | cytosol | 2.5.1.9 | PAS_chr4_0081 | -
riboflavin kinase | Riboflavin + ATP -> H+ + ADP + FMN | cytosol | 2.7.1.26 | PAS_chr4_0996 | -
FMN adenylyltransferase | H+ + ATP + FMN -> Diphosphate + FAD | cytosol | 2.7.7.2 | PAS_chr1-3_0240 | -
GTP cyclohydrolase II | 3 H2O + GTP -> Diphosphate + 2 H+ + Formate + 2,5-Diamino-6-hydroxy-4-(5'-phosphoribosylamino)-pyrimidine | cytosol | 3.5.4.25 | PAS_chr2-1_0736 | -
2,5-diamino-6-ribosylamino-4(3H)-pyrimidinone 5'-phosphate reductase (nadph) | H+ + NADPH + 2,5-Diamino-6-hydroxy-4-(5'-phosphoribosylamino)-pyrimidine -> NADP + 2,5-diamino-6-ribitylamino-4(3H)-pyrimidinone 5'-phosphate | cytosol | 1.1.1.302 | PAS_chr3_0156 | -
2,5-diamino-6-ribitylamino-4(3H)-pyrimidinone 5'-phosphate deaminase | H2O + H+ + 2,5-diamino-6-ribitylamino-4(3H)-pyrimidinone 5'-phosphate -> Ammonium + 5-Amino-6-(5'-phosphoribitylamino)uracil | cytosol | - | PAS_chr1-3_0239 | -
pyrimidine phosphatase | H2O + 5-Amino-6-(5'-phosphoribitylamino)uracil -> Phosphate + 4-(1-D-Ribitylamino)-5-aminouracil | cytosol | 3.1.3.- | PAS_chr4_0137 | -

Subsystem: Riboflavin Metabolism